Organism: Leersia perrieri

Inferred computationally, by protein orthology, from the curated rice pathway; names of forms and residue numbers follow that pathway's proteins.

Steps:

Step 1: betaine-aldehyde dehydrogenase
BETALD + NAD+ + H2O → BET + NADH
Location: chloroplast
Catalysed by: Betain aldehyde dehydrogenase, betaine-aldehyde dehydrogenase (NAD+) activity (EC 1.2.1.8)
Where:
  BETALD = betaine aldehyde
  BET = glycine betaine
  Betain aldehyde dehydrogenase = any of LPERR08G12430, LPERR04G11970

Members (2): LPERR04G11970, LPERR08G12430

These steps make up the pathway: Glycine betaine biosynthesis III
Plant Reactome R-LPE-1119579

Part of: Amino acid biosynthesis